Pyridoxal 5'-phosphate salvage in Madurella mycetomatis

Class: Cofactor metabolism. Proteins placed by automatic annotation (unreviewed entries).

Other members. Genes: MMYC01_204826 (A0A175W6P2)
